Organism: Aegilops tauschii
Source: MapMan bin assignment (PLAZA 5.0)

Genes assigned to this bin (1):
- AET7Gv20099100

MapMan bin: Protein biosynthesis > mRNA quality control > NMD Nonsense-Mediated Decay > SMG1C protein kinase complex > component SMG9
Identifier: 17.3.2.2.3
Parent bin: Protein biosynthesis > mRNA quality control > NMD Nonsense-Mediated Decay > SMG1C protein kinase complex
